Methylamine degradation in Corynebacterium pelargi

Class: One-carbon metabolism. Proteins placed by automatic annotation (unreviewed entries).

Other members. Genes: CPELA_02340 (A0A410W6W2)
